Propanoate degradation in Piscibacillus halophilus

Class: Organic acid metabolism. Proteins placed by automatic annotation (unreviewed entries).

Member: methylisocitrate lyase (EC 4.1.3.30). Genes: SAMN05216362_11340 (A0A1H9FVZ5)
  (2S,3R)-3-hydroxybutane-1,2,3-tricarboxylate = pyruvate + succinate [RHEA:16809]
